Organism: Corynebacterium incognitum. Proteins placed by automatic annotation (unreviewed entries).

Sub-pathway: pyridoxal 5'-phosphate from pyridoxal
Step 1 of 1: pyridoxal kinase (EC 2.7.1.35). Genes: pdxY (H0194_02815, A0A7G7CQW1)
  pyridoxal + ATP = pyridoxal 5'-phosphate + ADP + H(+) [RHEA:10224]

Pathway: pyridoxal 5'-phosphate salvage (cofactor metabolism) in Corynebacterium incognitum.
